Cell cycle organisation > DNA replication > elongation > DNA polymerase alpha complex > primase component POLA4
Avicennia marina, MapMan bin assignment (PLAZA 5.0)

Identifier: 13.2.3.1.4
Parent bin: Cell cycle organisation > DNA replication > elongation > DNA polymerase alpha complex

Genes assigned to this bin (1):
- MSTRG.1809
